Tetrahydrofolate interconversion in Streptococcus gallolyticus

Class: One-carbon metabolism. Proteins placed by automatic annotation (unreviewed entries).

Member: glycine hydroxymethyltransferase (EC 2.1.2.1). Genes: glyA (SAMN05660328_101601, A0A1I7FUC4)
  (6R)-5,10-methylene-5,6,7,8-tetrahydrofolate + glycine + H2O = (6S)-5,6,7,8-tetrahydrofolate + L-serine [RHEA:15481]
Member: formate--tetrahydrofolate ligase (EC 6.3.4.3). Genes: fhs (SAMN05660328_103336, A0A1I7HW79)
  (6S)-5,6,7,8-tetrahydrofolate + formate + ATP = (6R)-10-formyltetrahydrofolate + ADP + phosphate [RHEA:20221]
Member: methenyltetrahydrofolate cyclohydrolase (EC 3.5.4.9); methylenetetrahydrofolate dehydrogenase (NADP(+)) (EC 1.5.1.5). Genes: folD (SAMN05660328_101110, A0A060RK81)
  (6R)-5,10-methenyltetrahydrofolate + H2O = (6R)-10-formyltetrahydrofolate + H(+) [RHEA:23700]
  (6R)-5,10-methylene-5,6,7,8-tetrahydrofolate + NADP(+) = (6R)-5,10-methenyltetrahydrofolate + NADPH [RHEA:22812]
Other members. Genes: SAMN05660328_103138 (A0A1I7HIN3)
